EMBL GEMs Porphyrobacter tepidarius DSM 10594: Glycine and Serine Metabolism
Organism: Porphyrobacter tepidarius DSM 10594
9 reactions and 7 genes.
The model file names no subsystems; reactions are grouped by the subsystem or pathway that their identifiers have in BiGG, VMH, KEGG or MetaCyc, so a group may be only a fragment of its pathway.

1. D-serine dehydrogenase
   NADP+ + D-Serine ⇌ 2-Aminomalonate semialdehyde + H+ + NADPH  (cytosol)
   Genes: WP_086618733.1

2. L-serine dehydrogenase, EC 1.1.1.276
   NADP+ + L-Serine ⇌ 2-Aminomalonate semialdehyde + H+ + NADPH  (cytosol)
   Genes: WP_086618733.1

3. Glycerate kinase, EC 2.7.1.31
   ATP + (R)-Glycerate → D-Glycerate 2-phosphate + ADP + H+  (cytosol)

4. Phosphoglycerate dehydrogenase, EC 1.1.1.95
   3-Phospho-D-glycerate + NAD+ → 3-Phosphohydroxypyruvate + H+ + NADH  (cytosol)
   Genes: WP_086616949.1

5. Phosphoserine transaminase, EC 2.6.1.52
   3-Phosphohydroxypyruvate + L-Glutamate → 2-Oxoglutarate + O-Phospho-L-serine  (cytosol)
   Genes: WP_086616950.1

6. Phosphoserine phosphatase (L-serine), EC 3.1.3.3
   H2O + O-Phospho-L-serine → Phosphate + L-Serine  (cytosol)
   Genes: WP_086618501.1

7. Glycine hydroxymethyltransferase, reversible, EC 2.1.2.1
   L-Serine + 5,6,7,8-Tetrahydrofolate ⇌ Glycine + H2O + 5,10-Methylenetetrahydrofolate  (cytosol)
   Genes: WP_086618471.1

8. Glycine C-acetyltransferase, EC 2.3.1.37
   Acetyl-CoA + Glycine ⇌ L-2-Amino-3-oxobutanoate + CoA  (cytosol)
   Genes: WP_086618901.1

9. L-serine deaminase, EC 4.3.1.19
   L-Serine → Ammonium + Pyruvate  (cytosol)
   Genes: WP_086617013.1

Genes: WP_086618733.1, WP_086618471.1, WP_086618901.1, WP_086616949.1, WP_086616950.1, WP_086618501.1, WP_086617013.1